Pathway: Two-component system - Yersinia massiliensis
KEGG pathway yma02020
Organism: Yersinia massiliensis (Prokaryotes > Bacteria > Enterobacteria > Yersinia)
Derived from the reference map by orthology, which does not show that the pathway is active here.
Class: Environmental Information Processing > Signal transduction

Interactions and regulation (reference wiring, genes placed by orthology):
  Orthophosphate is linked to phoR (relation type not given).
  phoR activates phoB by phosphorylation.
  phoB induces expression of DA391_11405 [ALP].
  Nitrate/Nitrite is linked to DA391_12815 [narX] (relation type not given).
  DA391_12815 [narX] activates DA391_06855 [narL] by phosphorylation.
  DA391_06855 [narL] represses expression of DA391_20465 [frdA], DA391_20470 [frdB], DA391_20475 [frdC] and DA391_20480 [frdD].
  DA391_06855 [narL] induces expression of DA391_06845 [narG], narH, narJ and narI.
  Magnesium cation is linked to DA391_13385 [phoQ] (relation type not given).
  DA391_13385 [phoQ] activates DA391_13380 [phoP] by phosphorylation.
  DA391_13380 [phoP] induces expression of DA391_03580 [phoN].
  Polymyxin B is linked to DA391_13385 [phoQ] (relation type not given).
  Potassium cation is linked to DA391_00815 [envZ] (relation type not given).
  DA391_00815 [envZ] activates DA391_00810 [ompR] by phosphorylation.
  DA391_00810 [ompR] induces expression of DA391_15070 [ompC] and DA391_14295 [ompF].
  D-Glucose 6-phosphate is linked to DA391_08415 [uhpC]/DA391_22620 [uhpC] (relation type not given).
  DA391_08415 [uhpC]/DA391_22620 [uhpC] activates DA391_22625 [uhpB].
  DA391_22625 [uhpB] activates DA391_22630 [uhpA] by phosphorylation.
  L-Fucose is linked to DA391_08420 [fusK] (relation type not given).
  DA391_08420 [fusK] activates DA391_08425 [fusR] by phosphorylation.
  DA391_11485 [rstB] activates DA391_11480 [rstA] by phosphorylation.
  DA391_22430 [cpxA] activates DA391_22425 [cpxR] by phosphorylation.
  DA391_22425 [cpxR] induces expression of DA391_18320 [degP] and DA391_02330 [mzrA].
  DA391_02330 [mzrA] activates DA391_00815 [envZ].
  DA391_04430 [creC] activates DA391_04425 [creB] by phosphorylation.
  D-Glucose is linked to the complex of DA391_15110 [rcsC] + DA391_04980 [rcsF] (relation type not given).
  The complex of DA391_15110 [rcsC] + DA391_04980 [rcsF] activates DA391_15100 [rcsD] by phosphorylation.
  DA391_15100 [rcsD] activates DA391_15105 [rcsB] by phosphorylation.
  csrA induces expression of DA391_18315 [barA].
  DA391_18315 [barA] activates DA391_09550 [uvrY] by phosphorylation.
  Fe3+ is linked to DA391_19895 [basS] (relation type not given).
  DA391_19895 [basS] activates DA391_19890 [basR] by phosphorylation.
  DA391_19890 [basR] induces expression of DA391_12035 [arnB].
  Copper is linked to DA391_12615 [cusS] (relation type not given).
  DA391_12615 [cusS] activates DA391_12610 [cusR] by phosphorylation.
  DA391_12610 [cusR] induces expression of DA391_03000 [cusC], DA391_03005 [cusF], DA391_02995 [cusB] and DA391_02990 [cusA].
  DA391_05945 [baeS] activates DA391_05940 [baeR] by phosphorylation.
  DA391_05940 [baeR] induces expression of DA391_05950 [mdtD] and DA391_06185 [acrD].
  DA391_05940 [baeR] represses expression of DA391_05965 [mdtA], DA391_05960 [mdtB] and DA391_05955 [mdtC].
  DA391_06820 [evgS]/DA391_08385 [evgS] activates DA391_00580 [evgA]/DA391_03725 [evgA]/DA391_06825 [evgA] by phosphorylation.
  L-Noradrenaline/L-Adrenaline activates DA391_10550 [qseC].
  DA391_10550 [qseC] activates DA391_10555 [qseB] by phosphorylation.
  DA391_10555 [qseB] induces expression of DA391_02010 [fliC]/DA391_03860 [fliC]/DA391_09360 [fliC], fliA, motA, DA391_03820 [flhD]/DA391_08725 [flhD] and DA391_03825 [flhC]/DA391_08730 [flhC].
  Potassium cation activates DA391_15700 [kdpD].
  DA391_15700 [kdpD] activates DA391_15705 [kdpE] by phosphorylation.
  DA391_15705 [kdpE] induces expression of DA391_15685 [kdpA], kdpB, DA391_15695 [kdpC] and DA391_15680 [kdpF].
  Ubiquinone/Menaquinone/2-Demethylmenaquinone inhibits DA391_02210 [arcB].
  DA391_02210 [arcB] activates DA391_19060 [arcA] by phosphorylation.
  L-Noradrenaline/L-Adrenaline is linked to DA391_10550 [qseC] (relation type not given).
  Citrate is linked to DA391_08435 [dpiB] (relation type not given).
  DA391_08435 [dpiB] activates dpiA by phosphorylation.
  dpiA induces expression of citC, citD, DA391_08450 [citE], citF, citX and DA391_08470 [citT].
  Fumarate is linked to DA391_12975 [dcuS] (relation type not given).
  DA391_12975 [dcuS] activates DA391_12980 [dcuR] by phosphorylation.
  DA391_12980 [dcuR] induces expression of DA391_17510 [dcuB].
  Pyruvate activates DA391_00685 [btsS].
  DA391_00685 [btsS] activates DA391_17505 [btsR] by phosphorylation.
  Pyruvate activates DA391_06595 [pyrS].
  DA391_06595 [pyrS] activates DA391_06590 [pyrR] by phosphorylation.
  DA391_06590 [pyrR] induces expression of DA391_06585 [oxlT].

Genes:
  phoR (DA391_17135): two-component system sensor histidine kinase PhoR [K07636; EC 2.7.13.3]
  phoB (DA391_17140): phosphate regulon transcriptional regulatory protein PhoB [K07657]
  DA391_11405: alkaline phosphatase [K01077; EC 3.1.3.1]
  DA391_03560: alkaline phosphatase family protein [K01113; EC 3.1.3.1]
  [EC:3.1.3.1]
  DA391_17130: phosphate ABC transporter substrate-binding protein [K02040]
  DA391_23010: phosphate ABC transporter substrate-binding protein PstS [K02040]
  DA391_13385: two-component system sensor histidine kinase PhoQ [K07637; EC 2.7.13.3]
  DA391_13380: two-component system response regulator PhoP [K07660]
  DA391_03580: phosphatase PAP2 family protein [K09474; EC 3.1.3.2]
  DA391_00815: two-component system sensor histidine kinase EnvZ [K07638; EC 2.7.13.3]
  DA391_00810: two-component system response regulator OmpR [K07659]
  DA391_15070: porin OmpC [K09475]
  DA391_14295: porin OmpC [K09476]
  DA391_22430: two-component system sensor histidine kinase CpxA [K07640; EC 2.7.13.3]
  DA391_22425: DNA-binding response regulator [K07662]
  DA391_02330: EnvZ/OmpR regulon moderator MzrA [K25864]
  DA391_11485: two-component system sensor histidine kinase RstB [K07639; EC 2.7.13.3]
  DA391_11480: two-component system response regulator RstA [K07661]
  DA391_18320: serine endoprotease DegP [K04771; EC 3.4.21.107]
  DA391_04430: two-component system sensor histidine kinase CreC [K07641; EC 2.7.13.3]
  DA391_04425: two-component system response regulator CreB [K07663]
  DA391_05945: two-component system sensor histidine kinase BaeS [K07642; EC 2.7.13.3]
  DA391_05940: two-component system response regulator BaeR [K07664]
  DA391_05965: multidrug transporter subunit MdtA [K07799]
  DA391_05960: multidrug transporter subunit MdtB [K07788]
  DA391_05955: multidrug transporter subunit MdtC [K07789]
  DA391_05950: multidrug transporter subunit MdtD [K18326]
  DA391_06185: aminoglycoside/multidrug transporter subunit AcrD [K18324]
  DA391_19895: two-component system sensor histidine kinase BasS [K07643; EC 2.7.13.3]
  DA391_19890: two-component system response regulator BasR [K07771]
  DA391_12035: UDP-4-amino-4-deoxy-L-arabinose aminotransferase [K07806; EC 2.6.1.87]
  DA391_12615: two-component sensor histidine kinase [K07644; EC 2.7.13.3]
  DA391_12610: DNA-binding response regulator [K07665]
  DA391_03000: TolC family protein [K07796]
  DA391_03005: hypothetical protein [K07810]
  DA391_02995: efflux RND transporter periplasmic adaptor subunit [K07798]
  DA391_02990: CusA/CzcA family heavy metal efflux RND transporter [K07787]
  DA391_10550: two-component system sensor histidine kinase QseC [K07645; EC 2.7.13.3]
  DA391_10555: DNA-binding response regulator [K07666]
  DA391_03820: flagellar transcriptional regulator FlhD [K02403]
  DA391_08725: flagellar transcriptional regulator FlhD [K02403]
  DA391_03825: flagellar transcriptional regulator FlhC [K02402]
  DA391_08730: flagellar transcriptional regulator FlhC [K02402]
  DA391_02010: flagellin FliC [K02406]
  DA391_03860: flagellin FliC [K02406]
  DA391_09360: flagellin FliC [K02406]
  fliA (DA391_03815): RNA polymerase sigma factor FliA [K02405]
  fliA (DA391_09370): RNA polymerase sigma factor FliA [K02405]
  motA (DA391_03830): flagellar motor stator protein MotA [K02556]
  motA (DA391_08735): flagellar motor stator protein MotA [K02556]
  DA391_15700: two-component system sensor histidine kinase KdbD [K07646; EC 2.7.13.3]
  DA391_15705: two-component system response regulator KdpE [K07667]
  DA391_15685: potassium-transporting ATPase subunit KdpA [K01546]
  kdpB (DA391_15690): K(+)-transporting ATPase subunit [K01547; EC 7.2.2.6]
  DA391_15695: potassium-transporting ATPase subunit KdpC [K01548]
  DA391_15680: K(+)-transporting ATPase subunit F [K01545]
  DA391_02210: aerobic respiration two-component sensor histidine kinase ArcB [K07648; EC 2.7.13.3]
  DA391_19060: two-component system response regulator ArcA [K07773]
  DA391_00005: chromosomal replication initiator protein DnaA [K02313]
  DA391_18510: TonB-dependent siderophore receptor [K19611]
  DA391_08435: sensor histidine kinase DpiB [K07700; EC 2.7.13.3]
  dpiA (DA391_08430): response regulator [K07702]
  citC (DA391_08440): [citrate (pro-3S)-lyase] ligase [K01910; EC 6.2.1.22]
  citD (DA391_08445): citrate lyase acyl carrier protein [K01646]
  DA391_08450: citrate lyase subunit beta [K01644; EC 4.1.3.34]
  citF (DA391_08455): citrate lyase subunit alpha [K01643; EC 2.8.3.10]
  citX (DA391_08460): citrate lyase holo-[acyl-carrier protein] synthase [K05964; EC 2.7.7.61]
  DA391_08470: anion permease [K09477]
  DA391_12975: two-component system sensor histidine kinase DcuS [K07701; EC 2.7.13.3]
  DA391_12980: two-component system response regulator DcuR [K07703]
  DA391_17510: anaerobic C4-dicarboxylate transporter [K07792]
  DA391_07790: NAD-dependent malic enzyme [K00027; EC 1.1.1.38]
  DA391_12985: malate permease [K11616]
  DA391_00685: sensor histidine kinase [K27882; EC 2.7.13.3]
  DA391_17505: two-component system response regulator YehT [K27883]
  DA391_06595: sensor histidine kinase [K27884; EC 2.7.13.3]
  DA391_06590: DNA-binding response regulator [K27885]
  DA391_06585: MFS transporter [K08177]
  DA391_12815: nitrate/nitrite two-component system sensor histidine kinase NarX [K07673; EC 2.7.13.3]
  DA391_06855: two-component system response regulator NarL [K07684]
  DA391_06195: DNA-binding response regulator [K07685]
  DA391_06845: nitrate reductase subunit alpha [K00370; EC 1.7.5.1, 1.7.99.-]
  narH (DA391_06840): nitrate reductase subunit beta [K00371; EC 1.7.5.1, 1.7.99.-]
  narI (DA391_06830): respiratory nitrate reductase subunit gamma [K00374; EC 1.7.5.1, 1.7.99.-]
  narJ (DA391_06835): nitrate reductase molybdenum cofactor assembly chaperone [K00373]
  DA391_20465: fumarate reductase (quinol) flavoprotein subunit [K00244; EC 1.3.5.1]
  DA391_20470: succinate dehydrogenase/fumarate reductase iron-sulfur subunit [K00245; EC 1.3.5.1]
  DA391_20475: fumarate reductase subunit FrdC [K00246]
  DA391_20480: fumarate reductase subunit FrdD [K00247]
  DA391_08415: MFS transporter family glucose-6-phosphate receptor UhpC [K07783]
  DA391_22620: MFS transporter family glucose-6-phosphate receptor UhpC [K07783]
  DA391_22625: signal transduction histidine-protein kinase/phosphatase UhpB [K07675; EC 2.7.13.3]
  DA391_22630: transcriptional regulator UhpA [K07686]
  DA391_08420: sensor histidine kinase [K20263; EC 2.7.13.3]
  DA391_08425: DNA-binding response regulator [K20264]
  DA391_04980: Rcs stress response system protein RcsF [K06080]
  DA391_15110: two-component system sensor histidine kinase RcsC [K07677; EC 2.7.13.3]
  DA391_15100: phosphotransferase RcsD [K07676; EC 2.7.13.3]
  DA391_15105: transcriptional regulator RcsB [K07687]
  DA391_18315: two-component sensor histidine kinase BarA [K07678; EC 2.7.13.3]
  DA391_09550: two-component system response regulator UvrY [K07689]
  csrA (DA391_17600): carbon storage regulator [K03563]
  DA391_06820: histidine kinase [K07679; EC 2.7.13.3]
  DA391_08385: histidine kinase [K07679; EC 2.7.13.3]
  DA391_00580: DNA-binding response regulator [K07690]
  DA391_03725: DNA-binding response regulator [K07690]
  DA391_06825: DNA-binding response regulator [K07690]
  DA391_04120: helix-turn-helix transcriptional regulator [K07688]
  DA391_08390: DNA-binding response regulator [K07688]
  DA391_20915: DNA-binding response regulator [K07688]
  DA391_04005: class
